Pathway: Quorum sensing - Pseudomonas atacamensis
KEGG pathway pata02024
Organism: Pseudomonas atacamensis (Prokaryotes > Bacteria > other Gammaproteobacteria > Pseudomonas)
Genes are placed on KEGG's reference pathway by orthology. The organism may not use every step.
Only part of this genome's gene assignments is listed here.
Class: Cellular Processes > Cellular community - prokaryotes

## Interactions and regulation (reference wiring, genes placed by orthology)
- JWU58_09190 [qseC]/JWU58_14630 [qseC] activates JWU58_09185 [qseB]/JWU58_14625 [qseB] and JWU58_08715 [kdpE] by phosphorylation.

## Genes
- ribA (JWU58_04010): GTP cyclohydrolase II [K01497; EC 3.5.4.25]
- JWU58_03430: aminodeoxychorismate/anthranilate synthase component II [K01658; EC 4.1.3.27]
- JWU58_07210: long-chain-fatty-acid--CoA ligase [K01897; EC 6.2.1.3]
- JWU58_14435: branched-chain amino acid ABC transporter ATP-binding protein\/permease [K01995]
- livG (JWU58_21300): high-affinity branched-chain amino acid ABC transporter ATP-binding protein LivG [K01995]
- JWU58_24600: ATP-binding cassette domain-containing protein [K01995]
- JWU58_14430: ABC transporter ATP-binding protein [K01996]
- JWU58_21305: ABC transporter ATP-binding protein [K01996]
- JWU58_24595: ABC transporter ATP-binding protein [K01996]
- JWU58_14440: branched-chain amino acid ABC transporter permease [K01997]
- livH (JWU58_21290): high-affinity branched-chain amino acid ABC transporter permease LivH [K01997]
- JWU58_24610: branched-chain amino acid ABC transporter permease [K01997]
- JWU58_21295: high-affinity branched-chain amino acid ABC transporter permease LivM [K01998]
- livM (JWU58_24605): high-affinity branched-chain amino acid ABC transporter permease LivM [K01998]
- JWU58_14445: ABC transporter substrate-binding protein [K01999]
- JWU58_21285: branched-chain amino acid ABC transporter substrate-binding protein [K01999]
- JWU58_24615: ABC transporter substrate-binding protein [K01999]
- JWU58_03385: ABC transporter ATP-binding protein [K02052]
- JWU58_11990: ABC transporter ATP-binding protein [K02052]
- JWU58_19250: ABC transporter ATP-binding protein [K02052]
- JWU58_03400: ABC transporter permease [K02053]
- JWU58_11995: ABC transporter permease [K02053]
- JWU58_19245: ABC transporter permease [K02053]
- JWU58_03395: ABC transporter permease [K02054]
- JWU58_12000: ABC transporter permease [K02054]
- JWU58_19240: ABC transporter permease subunit [K02054]
- JWU58_03390: ABC transporter substrate-binding protein [K02055]
- JWU58_12005: ABC transporter substrate-binding protein [K02055]
- JWU58_19230: extracellular solute-binding protein [K02055]
- secA (JWU58_06840): preprotein translocase subunit SecA [K03070; EC 7.4.2.8]
- secB (JWU58_25705): preprotein translocase subunit SecB [K03071]
- secE (JWU58_03585): preprotein translocase subunit SecE [K03073]
- secG (JWU58_23640): preprotein translocase subunit SecG [K03075]
- secY (JWU58_03750): preprotein translocase subunit SecY [K03076]
- ffh (JWU58_22450): signal recognition particle subunit SRP54 [K03106; EC 3.6.5.4]
- ftsY (JWU58_02390): fused signal recognition particle receptor [K03110]
- yajC (JWU58_05910): preprotein translocase subunit YajC [K03210]
- yidC (JWU58_00590): YidC/Oxa1 family membrane protein insertase [K03217]
- hfq (JWU58_24775): host factor-I protein [K03666]
- JWU58_09190: sensor histidine kinase N-terminal domain-containing protein [K07645; EC 2.7.13.3]
- JWU58_14630: sensor histidine kinase N-terminal domain-containing protein [K07645; EC 2.7.13.3]
- JWU58_09185: response regulator [K07666]
- JWU58_14625: response regulator [K07666]
- JWU58_08715: response regulator [K07667]
- JWU58_09895: DMT family transporter [K09936]
- JWU58_09900: DMT family transporter [K09936]
- crp (JWU58_03450): cAMP-activated global transcriptional regulator CRP [K10914]
- JWU58_20610: cyclic nucleotide-binding domain-containing protein [K10914]
- JWU58_26370: Crp/Fnr family transcriptional regulator [K10914]
- ribD (JWU58_03970): diaminohydroxyphosphoribosylaminopyrimidine deaminase / 5-amino-6-(5-phosphoribosylamino)uracil reductase [K11752; EC 3.5.4.26, 1.1.1.193]
- JWU58_10500: efflux transporter outer membrane subunit [K18139]
- JWU58_14165: efflux transporter outer membrane subunit [K18139]
- JWU58_18045: efflux transporter outer membrane subunit [K18139]
- emhC (JWU58_21165): efflux RND transporter outer membrane subunit EmhC [K18139]
- JWU58_22840: efflux transporter outer membrane subunit [K18139]
- JWU58_15580: BapA prefix-like domain-containing protein [K20276]
